Heme biosynthesis in Salmonella enterica sub enterica serovar Typhimurium LT2

Genome GCF_000006945.2 (Gammaproteobacteria); 12 of 14 orthologous groups present.

- GlnS, Glutamyl-tRNA synthetase (COG0008; EC 6.1.1.17): STM0185 (NP_459190.3, 313 aa), STM0686 (NP_459671.1, 555 aa), STM2415 (NP_461354.1, 471 aa)
  tRNA(Glu) + L-glutamate + ATP = L-glutamyl-tRNA(Glu) + AMP + diphosphate
- HemA, Glutamyl-tRNA reductase (COG0373; EC 1.2.1.70): STM1777 (NP_460733.1, 418 aa)
  (S)-4-amino-5-oxopentanoate + tRNA(Glu) + NADP(+) = L-glutamyl-tRNA(Glu) + NADPH + H(+)
- HemL, Glutamate-1-semialdehyde aminotransferase (COG0001; EC 5.4.3.8): STM0202 (NP_459207.1, 426 aa)
  (S)-4-amino-5-oxopentanoate = 5-aminolevulinate
- HemB, Delta-aminolevulinic acid dehydratase (porphobilinogen synthase) (COG0113; EC 4.2.1.24): STM0372 (NP_459367.1, 324 aa)
  2 5-aminolevulinate = porphobilinogen + 2 H2O + H(+)
- HemC, Porphobilinogen deaminase (COG0181; EC 2.5.1.61): STM3938 (NP_462824.1, 318 aa)
  4 porphobilinogen + H2O = hydroxymethylbilane + 4 NH4(+)
- HemD, Uroporphyrinogen-III synthase (COG1587; EC 4.2.1.75): STM3937 (NP_462823.1, 246 aa)
  hydroxymethylbilane = uroporphyrinogen III + H2O
- HemE, Uroporphyrinogen-III decarboxylase (COG0407; EC 4.1.1.37): STM4167 (NP_463036.2, 354 aa)
  uroporphyrinogen III + 4 H(+) = coproporphyrinogen III + 4 CO2
- HemF, Coproporphyrinogen III oxidase, oxygen-dependent (COG0408; EC 1.3.3.3): STM2451 (NP_461386.1, 299 aa)
  coproporphyrinogen III + O2 + 2 H(+) = protoporphyrinogen IX + 2 CO2 + 2 H2O
- HemN, Coproporphyrinogen III oxidase, SAM-dependent (COG0635; EC 1.3.98.3): STM3104 (NP_462020.1, 378 aa), STM4004 (NP_462884.1, 457 aa), STM4012 (NP_462892.1, 413 aa)
  coproporphyrinogen III + 2 S-adenosyl-L-methionine = protoporphyrinogen IX + 2 5'-deoxyadenosine + 2 L-methionine + 2 CO2
- FldA, Protoporphyrinogen IX dehydrogenase (menaquionone) (COG0716; EC 1.3.5.3): STM0694 (NP_459679.1, 176 aa), STM2963 (NP_461884.1, 149 aa), STM3045 (NP_461961.1, 173 aa), STM3875 (NP_462774.1, 147 aa)
  protoporphyrinogen IX + 3 a quinone = protoporphyrin IX + 3 a quinol
- HemH, Protoheme ferro-lyase (ferrochelatase) (COG0276; EC 4.99.1.1): STM0489 (NP_459484.1, 320 aa)
- CysG2, Siroheme synthase (precorrin-2 oxidase/ferrochelatase domain) (COG1648; EC 1.3.1.76): STM3477 (NP_462380.1, 457 aa)
  precorrin-2 + NAD(+) = sirohydrochlorin + NADH + 2 H(+)
Not found in this genome: HemY (COG1232), HemJ (COG1981)
